Cyanoamino acid metabolism - Pseudopedobacter saltans
KEGG pathway psn00460
Organism: Pseudopedobacter saltans (Prokaryotes > Bacteria > Bacteroidota > Pseudopedobacter)
Projected from a reference pathway through KEGG orthologs, so not all of it need apply to this organism.
Class: Metabolism > Metabolism of other amino acids

## Reactions
  L-Aspartate => L-Asparagine. ATP + L-Aspartate + Ammonia <=> AMP + Diphosphate + L-Asparagine (R00483, EC 6.3.1.1). Catalysed by aspartate--ammonia ligase: Pedsa_1836.
  L-Asparagine => L-Aspartate. L-Asparagine + H2O <=> L-Aspartate + Ammonia (R00485, EC 3.5.1.1). Catalysed by L-asparaginase: Pedsa_3609; L-asparaginase / beta-aspartyl-peptidase: Pedsa_1170.
  Dhurrin => (S)-4-Hydroxymandelonitrile. Dhurrin + H2O <=> (S)-4-Hydroxymandelonitrile + beta-D-Glucose (R10035, EC 3.2.1.21). Catalysed by beta-glucosidase: Pedsa_2585, Pedsa_2069, Pedsa_2168, Pedsa_3075, Pedsa_0464, Pedsa_0103; beta-glucosidase: Pedsa_1082.
  Glycine <=> L-Serine. 5,10-Methylenetetrahydrofolate + Glycine + H2O <=> Tetrahydrofolate + L-Serine (R00945, EC 2.1.2.1). Catalysed by glycine hydroxymethyltransferase: Pedsa_3259.
  Prunasin => Mandelonitrile. Prunasin + H2O <=> Mandelonitrile + D-Glucose (R02558, EC 3.2.1.21). Catalysed by beta-glucosidase: Pedsa_2585, Pedsa_2069, Pedsa_2168, Pedsa_3075, Pedsa_0464, Pedsa_0103; beta-glucosidase: Pedsa_1082.
  Amygdalin => Prunasin. Prunasin + D-Glucose <=> Amygdalin + H2O (R02985, EC 3.2.1.21). Catalysed by beta-glucosidase: Pedsa_2585, Pedsa_2069, Pedsa_2168, Pedsa_3075, Pedsa_0464, Pedsa_0103; beta-glucosidase: Pedsa_1082.
  Lotaustralin => (2R)-2-Hydroxy-2-methylbutanenitrile. Lotaustralin + H2O <=> (2R)-2-Hydroxy-2-methylbutanenitrile + beta-D-Glucose (R10039, EC 3.2.1.21). Catalysed by beta-glucosidase: Pedsa_2585, Pedsa_2069, Pedsa_2168, Pedsa_3075, Pedsa_0464, Pedsa_0103; beta-glucosidase: Pedsa_1082.
  Linamarin => Acetone cyanohydrin. Linamarin + H2O <=> Acetone cyanohydrin + beta-D-Glucose (R10040, EC 3.2.1.21). Catalysed by beta-glucosidase: Pedsa_2585, Pedsa_2069, Pedsa_2168, Pedsa_3075, Pedsa_0464, Pedsa_0103; beta-glucosidase: Pedsa_1082.
